Proteasomal Pup-dependent pathway in Actinoplanes lutulentus

Class: Protein degradation. Proteins placed by automatic annotation (unreviewed entries).

Other members. Genes: pup (B0I29_102583, A0A327ZII2), prcA (B0I29_102585, A0A327ZJC9), pafA (B0I29_102586, A0A327ZK57), prcB (B0I29_102584, A0A327ZPV5)
